CMP-3-deoxy-D-manno-octulosonate biosynthesis in Winogradskyella ouciana

Class: Nucleotide-sugar biosynthesis. Proteins placed by automatic annotation (unreviewed entries).

Sub-pathway: CMP-3-deoxy-D-manno-octulosonate from 3-deoxy-D-manno-octulosonate and CTP
Step 1 of 1: 3-deoxy-manno-octulosonate cytidylyltransferase (EC 2.7.7.38). Genes: kdsB (F1003_02770, A0A7K1G9X4)
  3-deoxy-alpha-D-manno-oct-2-ulosonate + CTP = CMP-3-deoxy-beta-D-manno-octulosonate + diphosphate [RHEA:23448]
